Pathway: Pantothenate and CoA biosynthesis - Streptomyces cadmiisoli
KEGG pathway scad00770
Organism: Streptomyces cadmiisoli (Prokaryotes > Bacteria > Actinomycetota > Streptomyces)
Genes are placed on KEGG's reference pathway by orthology. The organism may not use every step.
Class: Metabolism > Metabolism of cofactors and vitamins

## Pantothenate biosynthesis, valine/L-aspartate => pantothenate (module M00119, complete in this genome)
1) L-Valine <=> 3-Methyl-2-oxobutanoic acid. L-Valine + 2-Oxoglutarate <=> 3-Methyl-2-oxobutanoic acid + L-Glutamate (R01214, EC 2.6.1.42). Catalysed by branched-chain amino acid aminotransferase: DN051_12655, DN051_30970.
2) 3-Methyl-2-oxobutanoic acid => 2-Dehydropantoate. 5,10-Methylenetetrahydrofolate + 3-Methyl-2-oxobutanoic acid + H2O <=> Tetrahydrofolate + 2-Dehydropantoate (R01226, EC 2.1.2.11). Catalysed by 3-methyl-2-oxobutanoate hydroxymethyltransferase: panB (DN051_27115).
3) 2-Dehydropantoate <=> (R)-Pantoate. (R)-Pantoate + NADP+ <=> 2-Dehydropantoate + NADPH + H+ (R02472, EC 1.1.1.169). Catalysed by 2-dehydropantoate 2-reductase: DN051_09290, DN051_26650.
4) New starting compound: L-Aspartate => beta-Alanine. L-Aspartate <=> beta-Alanine + CO2 (R00489, EC 4.1.1.11). Catalysed by aspartate 1-decarboxylase: DN051_07105.
5) (R)-Pantoate + beta-Alanine => Pantothenate. ATP + (R)-Pantoate + beta-Alanine <=> AMP + Diphosphate + Pantothenate (R02473, EC 6.3.2.1). Catalysed by pantoate--beta-alanine ligase: DN051_18075.

## Coenzyme A biosynthesis, pantothenate => CoA (module M00120, complete in this genome)
1) Pantothenate => D-4'-Phosphopantothenate. ATP + Pantothenate <=> ADP + D-4'-Phosphopantothenate (R03018, EC 2.7.1.33). Catalysed by type I pantothenate kinase: DN051_16705; type III pantothenate kinase: DN051_18060.
2) D-4'-Phosphopantothenate => (R)-4'-Phosphopantothenoyl-L-cysteine. CTP + D-4'-Phosphopantothenate + L-Cysteine <=> CMP + Diphosphate + (R)-4'-Phosphopantothenoyl-L-cysteine (R04231, EC 6.3.2.5). Catalysed by phosphopantothenoylcysteine decarboxylase / phosphopantothenate---cysteine ligase: coaBC (DN051_31325).
3) (R)-4'-Phosphopantothenoyl-L-cysteine => Pantetheine 4'-phosphate. (R)-4'-Phosphopantothenoyl-L-cysteine <=> Pantetheine 4'-phosphate + CO2 (R03269, EC 4.1.1.36). Catalysed by phosphopantothenoylcysteine decarboxylase / phosphopantothenate---cysteine ligase: coaBC.
4) Pantetheine 4'-phosphate <=> Dephospho-CoA. ATP + Pantetheine 4'-phosphate <=> Diphosphate + Dephospho-CoA (R03035, EC 2.7.7.3). Catalysed by pantetheine-phosphate adenylyltransferase: DN051_12385.
5) Dephospho-CoA => CoA. ATP + Dephospho-CoA <=> ADP + CoA (R00130, EC 2.7.1.24). Catalysed by dephospho-CoA kinase: DN051_28515.

## Further reactions
  3-Aminopropanal => beta-Alanine. 3-Aminopropanal + NAD+ + H2O <=> beta-Alanine + NADH + H+ (R00904, EC 1.2.1.3). Catalysed by aldehyde dehydrogenase (NAD+): DN051_15850, DN051_18250, DN051_26795, DN051_30085, DN051_36510.
  CoA + Apo-[acyl-carrier protein] => Acyl-carrier protein + Adenosine 3',5'-bisphosphate. CoA + Apo-[acyl-carrier protein] <=> Adenosine 3',5'-bisphosphate + Acyl-carrier protein (R01625, EC 2.7.8.7, 2.7.8.-). Catalysed by holo-[acyl-carrier protein] synthase: DN051_16695; 4'-phosphopantetheinyl transferase: DN051_08155.
  Pyruvate => (S)-2-Acetolactate. (S)-2-Acetolactate + CO2 <=> 2 Pyruvate (R00226, EC 2.2.1.6). Catalysed by acetolactate synthase I/II/III large subunit: DN051_12720, DN051_24730; acetolactate synthase I/III small subunit: DN051_12715.
  (S)-2-Acetolactate => (R)-2,3-Dihydroxy-3-methylbutanoate. (R)-2,3-Dihydroxy-3-methylbutanoate + NADP+ <=> (S)-2-Acetolactate + NADPH + H+ (R04439, EC 1.1.1.86). Catalysed by ketol-acid reductoisomerase: DN051_12710.
  (R)-2,3-Dihydroxy-3-methylbutanoate => 3-Methyl-2-oxobutanoic acid. (R)-2,3-Dihydroxy-3-methylbutanoate <=> 3-Methyl-2-oxobutanoic acid + H2O (R04441, EC 4.2.1.9). Catalysed by dihydroxy-acid dehydratase: DN051_17925.
  5,6-Dihydrouracil => 3-Ureidopropionate. 5,6-Dihydrouracil + H2O <=> 3-Ureidopropionate (R02269, EC 3.5.2.2). Catalysed by dihydropyrimidinase: hydA (DN051_09790).
  3-Ureidopropionate => beta-Alanine. 3-Ureidopropionate + H2O <=> beta-Alanine + CO2 + Ammonia (R00905, EC 3.5.1.6). Catalysed by beta-ureidopropionase: DN051_09795, DN051_09810; beta-ureidopropionase / N-carbamoyl-L-amino-acid hydrolase: DN051_23280.
  Pantetheine => Pantetheine 4'-phosphate. ATP + Pantetheine <=> ADP + Pantetheine 4'-phosphate (R02971, EC 2.7.1.33). Catalysed by type I pantothenate kinase: DN051_16705; type III pantothenate kinase: DN051_18060.
  N-((R)-Pantothenoyl)-L-cysteine => (R)-4'-Phosphopantothenoyl-L-cysteine. ATP + N-((R)-Pantothenoyl)-L-cysteine <=> ADP + (R)-4'-Phosphopantothenoyl-L-cysteine (R04391, EC 2.7.1.33). Catalysed by type I pantothenate kinase: DN051_16705; type III pantothenate kinase: DN051_18060.

## Modules complete in this genome
  Valine/isoleucine biosynthesis, pyruvate => valine / 2-oxobutanoate => isoleucine (M00019)
  Pantothenate biosynthesis, valine/L-aspartate => pantothenate (M00119)
  Coenzyme A biosynthesis, pantothenate => CoA (M00120)
